Organism: Longimicrobium terrae. Proteins placed by automatic annotation (unreviewed entries).

Member: UDP-3-O-(3-hydroxymyristoyl)glucosamine N-acyltransferase (EC 2.3.1.191). Genes: lpxD (HNQ61_004536, A0A841H4D6)
  a UDP-3-O-[(3R)-3-hydroxyacyl]-alpha-D-glucosamine + a (3R)-hydroxyacyl-[ACP] = a UDP-2-N,3-O-bis[(3R)-3-hydroxyacyl]-alpha-D-glucosamine + holo-[ACP] + H(+) [RHEA:53836]
Member: lipid-A-disaccharide synthase (EC 2.4.1.182). Genes: lpxB (HNQ61_004540, A0A841H4G3)
  a lipid X + a UDP-2-N,3-O-bis[(3R)-3-hydroxyacyl]-alpha-D-glucosamine = a lipid A disaccharide + UDP + H(+) [RHEA:67828]

Pathway: LPS lipid A biosynthesis (bacterial outer membrane biogenesis) in Longimicrobium terrae.
